L-proline biosynthesis in Rhizobium terricola

Class: Amino-acid biosynthesis. Proteins placed by automatic annotation (unreviewed entries).

Sub-pathway: L-glutamate 5-semialdehyde from L-glutamate
Step 1 of 2: glutamate 5-kinase (EC 2.7.2.11). Genes: proB (HHL25_15990, A0A7Y0AY46)
  L-glutamate + ATP = L-glutamyl 5-phosphate + ADP [RHEA:14877]
Step 2 of 2: glutamate-5-semialdehyde dehydrogenase (EC 1.2.1.41). Genes: proA (HHL25_15985, A0A7Y0AYC4)
  L-glutamate 5-semialdehyde + phosphate + NADP(+) = L-glutamyl 5-phosphate + NADPH + H(+) [RHEA:19541]

Sub-pathway: L-proline from L-glutamate 5-semialdehyde
Step 1 of 1: pyrroline-5-carboxylate reductase (EC 1.5.1.2). Genes: proC (HHL25_02595, A0A7Y0ATD2), proC (HHL25_18750, A0A7Y0AZ49)
  L-proline + NADP(+) = (S)-1-pyrroline-5-carboxylate + NADPH + 2 H(+) [RHEA:14109]
  L-proline + NAD(+) = (S)-1-pyrroline-5-carboxylate + NADH + 2 H(+) [RHEA:14105]

Not placed at a step:
Other members. Genes: HHL25_17075 (A0A7Y0AYJ1)
